Phosphate and sulfur in Dietzia timorensis ID05 A0528
Subsystem of EMBL GEMs Dietzia timorensis ID05 A0528, a genome-scale metabolic model of Dietzia timorensis ID05 A0528. It holds 7 reactions and 1 gene.
The model file names no subsystems; reactions are grouped by the subsystem or pathway that their identifiers have in BiGG, VMH, KEGG or MetaCyc, so a group may be only a fragment of its pathway.

reaction | equation | compartment | EC | gene rule | PMID
FDMO1: FMN dependent monooxygenase  ethanesulfonate | O2 + Ethanesulfonate + Flavin mononucleotide reduced => Acetaldehyde + FMN + H+ + H2O + Sulfite | cytosol | - | WP_075845065.1 | -
FDMO_1: FmnRD dependent monooxygenase  methanesulfonate | Methanesulfonate + O2 + Flavin mononucleotide reduced => Formaldehyde + FMN + H+ + H2O + Sulfite | cytosol | - | WP_075845065.1 | -
FDMO2_1: FMN dependent monooxygenase  butanesulfonate | O2 + Butanesulfonate + Flavin mononucleotide reduced => Butanal + FMN + H+ + H2O + Sulfite | cytosol | - | WP_075845065.1 | -
FDMO3_1: FMN dependent monooxygenase  hexanesulfonate | O2 + Flavin mononucleotide reduced + Hexanesulfonate => FMN + H+ + H2O + Sulfite + Hexanal | cytosol | - | WP_075845065.1 | -
FDMO4_1: FMN dependent monooxygenase  taurine | O2 + Taurine + Flavin mononucleotide reduced => FMN + H+ + H2O + Sulfite + Aminoacetaldehyde | cytosol | - | WP_075845065.1 | -
FDMO5_1: FMN dependent monooxygenase  sulfoacetate | O2 + Flavin mononucleotide reduced + Sulfoacetate => FMN + Glyoxylate + H+ + H2O + Sulfite | cytosol | - | WP_075845065.1 | -
FDMO6_1: FMN dependent monooxygenase  isethionate | O2 + Flavin mononucleotide reduced + Isethionate => FMN + Glycolaldehyde + H+ + H2O + Sulfite | cytosol | - | WP_075845065.1 | -